A KEGG organism pathway
Organism: Iamia sp. SCSIO 61187 (Prokaryotes > Bacteria > Actinomycetota > Iamia)
The steps and any description are KEGG's general ones. This genome's genes are matched to them by orthology.

Genes
HC251_04175: tRNA-Met [K14230]
HC251_10120: tRNA-Ile [K14230]
HC251_21700: tRNA-Met [K14230]
dnaK (HC251_01280): molecular chaperone DnaK [K04043]
HC251_02020: Hsp70 family protein [K04043]
groL (HC251_03865): chaperonin GroEL [K04077; EC 5.6.1.7]
groL (HC251_21515): chaperonin GroEL [K04077; EC 5.6.1.7]

This pathway is Integrated stress response (ISR) signaling pathway - Iamia sp. SCSIO 61187.
KEGG pathway iam04156
Class: Cellular Processes > Cell growth and death
